Organism: Cystobacter ferrugineus. Proteins placed by automatic annotation (unreviewed entries).

Sub-pathway: D-glyceraldehyde 3-phosphate and glycerone phosphate from D-glucose
Step 2 of 4: glucose-6-phosphate isomerase (EC 5.3.1.9). Genes: pgi (BON30_34810, A0A1L9B227)
  alpha-D-glucose 6-phosphate = beta-D-fructose 6-phosphate [RHEA:11816]
Step 3 of 4: diphosphate--fructose-6-phosphate 1-phosphotransferase (EC 2.7.1.90). Genes: pfp (BON30_43820, A0A1L9AWQ9)
  beta-D-fructose 6-phosphate + diphosphate = beta-D-fructose 1,6-bisphosphate + phosphate + H(+) [RHEA:13613]
Step 3 of 4: 6-phosphofructokinase (EC 2.7.1.11). Genes: pfkA (BON30_17335, A0A1L9BAJ4)
  beta-D-fructose 6-phosphate + ATP = beta-D-fructose 1,6-bisphosphate + ADP + H(+) [RHEA:16109]

Sub-pathway: D-glyceraldehyde 3-phosphate from glycerone phosphate
Step 1 of 1: triose-phosphate isomerase (EC 5.3.1.1). Genes: tpiA (BON30_12490, A0A1L9BCD4)
  D-glyceraldehyde 3-phosphate = dihydroxyacetone phosphate [RHEA:18585]

Sub-pathway: pyruvate from D-glyceraldehyde 3-phosphate
Step 2 of 5: phosphoglycerate kinase (EC 2.7.2.3). Genes: pgk (BON30_12495, A0A1L9BCA8)
  (2R)-3-phosphoglycerate + ATP = (2R)-3-phospho-glyceroyl phosphate + ADP [RHEA:14801]
Step 3 of 5: phosphoglycerate mutase (2,3-diphosphoglycerate-dependent) (EC 5.4.2.11); phosphoglycerate mutase (2,3-diphosphoglycerate-independent) (EC 5.4.2.12). Genes: gpmA (BON30_10585, A0A1L9BGC7)
  (2R)-2-phosphoglycerate = (2R)-3-phosphoglycerate [RHEA:15901]
Step 4 of 5: phosphopyruvate hydratase (EC 4.2.1.11). Genes: eno (BON30_31740, A0A1L9B458)
  (2R)-2-phosphoglycerate = phosphoenolpyruvate + H2O [RHEA:10164]
Step 5 of 5: pyruvate kinase (EC 2.7.1.40). Genes: BON30_36490 (A0A1L9AZY0), BON30_16490 (A0A1L9BA77)
  pyruvate + ATP = phosphoenolpyruvate + ADP + H(+) [RHEA:18157]

Pathway: glycolysis (carbohydrate degradation) in Cystobacter ferrugineus.
